EMBL GEMs Sphingomonas koreensis ABOJV: Membrane Lipid Metabolism
Organism: Sphingomonas koreensis ABOJV
51 reactions and 35 genes.
The model file names no subsystems; reactions are grouped by the subsystem or pathway that their identifiers have in BiGG, VMH, KEGG or MetaCyc, so a group may be only a fragment of its pathway.

1. Acyl-CoA dehydrogenase (butanoyl-CoA) (ACOAD1f), EC 1.3.99.3
   Butanoyl-CoA + FAD <=> Crotonoyl-CoA + FADH2  (cytosol)
   Genes: BRX40_RS00060 [WP_075150236_1] or BRX40_RS00595 [WP_075150311_1] or BRX40_RS10630 [WP_075151555_1] or BRX40_RS17680 [WP_075152502_1] or BRX40_RS18240 [WP_075152560_1] or BRX40_RS18475 [WP_075152594_1]

2. 3-hydroxyacyl-CoA dehydratase (3-hydroxybutanoyl-CoA) (ECOAH1), EC 4.2.1.55
   (S)-3-Hydroxybutanoyl-CoA <=> Crotonoyl-CoA + H2O  (cytosol)
   Genes: BRX40_RS00085 [WP_075150239_1] or BRX40_RS00290 [WP_075150274_1] or BRX40_RS00305 [WP_075150277_1] or BRX40_RS00580 [WP_075150308_1] or BRX40_RS01340 [WP_075150408_1] or BRX40_RS10645 [WP_075151558_1] or BRX40_RS15290 [WP_075152183_1] or BRX40_RS24675 [WP_075152557_1]

3. Acyl-CoA dehydrogenase (hexanoyl-CoA) (ACOAD2f), EC 1.3.99.3
   FAD + Hexanoyl-CoA (n-C6:0CoA) <=> FADH2 + Trans-Hex-2-enoyl-CoA  (cytosol)
   Genes: BRX40_RS00060 [WP_075150236_1] or BRX40_RS00595 [WP_075150311_1] or BRX40_RS10630 [WP_075151555_1] or BRX40_RS17680 [WP_075152502_1] or BRX40_RS18240 [WP_075152560_1] or BRX40_RS18475 [WP_075152594_1]

4. 3-hydroxyacyl-CoA dehydratase (3-hydroxyhexanoyl-CoA) (ECOAH2), EC 4.2.1.74
   (S)-3-Hydroxyhexanoyl-CoA <=> H2O + Trans-Hex-2-enoyl-CoA  (cytosol)
   Genes: BRX40_RS00085 [WP_075150239_1] or BRX40_RS00290 [WP_075150274_1] or BRX40_RS00305 [WP_075150277_1] or BRX40_RS00580 [WP_075150308_1] or BRX40_RS01340 [WP_075150408_1] or BRX40_RS24675 [WP_075152557_1] or WP_083629179.1

5. Acyl-CoA dehydrogenase (octanoyl-CoA) (ACOAD3f), EC 1.3.99.3
   FAD + Octanoyl-CoA (n-C8:0CoA) <=> FADH2 + Trans-Oct-2-enoyl-CoA  (cytosol)
   Genes: BRX40_RS00060 [WP_075150236_1] or BRX40_RS00595 [WP_075150311_1] or BRX40_RS10630 [WP_075151555_1] or BRX40_RS17680 [WP_075152502_1] or BRX40_RS18240 [WP_075152560_1] or BRX40_RS18475 [WP_075152594_1]

6. 3-hydroxyacyl-CoA dehydratase (3-hydroxyoctanoyl-CoA) (ECOAH3), EC 4.2.1.74
   (S)-3-Hydroxyoctanoyl-CoA <=> H2O + Trans-Oct-2-enoyl-CoA  (cytosol)
   Genes: BRX40_RS00085 [WP_075150239_1] or BRX40_RS00290 [WP_075150274_1] or BRX40_RS00305 [WP_075150277_1] or BRX40_RS00580 [WP_075150308_1] or BRX40_RS01340 [WP_075150408_1] or BRX40_RS24675 [WP_075152557_1] or WP_083629179.1

7. Acyl-CoA dehydrogenase (dodecanoyl-CoA) (ACOAD5f), EC 1.3.99.3
   Dodecanoyl-CoA (n-C12:0CoA) + FAD => Trans-Dodec-2-enoyl-CoA + FADH2  (cytosol)
   Genes: BRX40_RS00060 [WP_075150236_1] or BRX40_RS00595 [WP_075150311_1] or BRX40_RS10630 [WP_075151555_1] or BRX40_RS17680 [WP_075152502_1] or BRX40_RS18240 [WP_075152560_1] or BRX40_RS18475 [WP_075152594_1]

8. 3-hydroxyacyl-CoA dehydratase (3-hydroxydodecanoyl-CoA) (ECOAH5), EC 4.2.1.74
   (S)-3-Hydroxydodecanoyl-CoA <=> Trans-Dodec-2-enoyl-CoA + H2O  (cytosol)
   Genes: BRX40_RS00085 [WP_075150239_1] or BRX40_RS00290 [WP_075150274_1] or BRX40_RS00305 [WP_075150277_1] or BRX40_RS00580 [WP_075150308_1] or BRX40_RS01340 [WP_075150408_1] or BRX40_RS24675 [WP_075152557_1]

9. Acyl-CoA dehydrogenase (tetradecanoyl-CoA) (ACOAD6f), EC 1.3.99.3
   FAD + Tetradecanoyl-CoA (n-C14:0CoA) <=> FADH2 + Trans-Tetradec-2-enoyl-CoA  (cytosol)
   Genes: BRX40_RS00060 [WP_075150236_1] or BRX40_RS00595 [WP_075150311_1] or BRX40_RS10630 [WP_075151555_1] or BRX40_RS17680 [WP_075152502_1] or BRX40_RS18240 [WP_075152560_1] or BRX40_RS18475 [WP_075152594_1]

10. 3-cis-2-trans-enoyl-CoA isomerase (CTECOAI6), EC 5.3.3.8
   Tetradecenoyl-CoA (n-C14:1CoA) <=> Trans-Tetradec-2-enoyl-CoA  (cytosol)
   Genes: BRX40_RS00085 [WP_075150239_1] or BRX40_RS00290 [WP_075150274_1] or BRX40_RS00305 [WP_075150277_1] or BRX40_RS00580 [WP_075150308_1] or BRX40_RS01340 [WP_075150408_1] or BRX40_RS09070 [WP_075151378_1]

11. 3-hydroxyacyl-CoA dehydratase (3-hydroxytetradecanoyl-CoA) (ECOAH6), EC 4.2.1.74
   (S)-3-Hydroxytetradecanoyl-CoA <=> H2O + Trans-Tetradec-2-enoyl-CoA  (cytosol)
   Genes: BRX40_RS00085 [WP_075150239_1] or BRX40_RS00290 [WP_075150274_1] or BRX40_RS00305 [WP_075150277_1] or BRX40_RS00580 [WP_075150308_1] or BRX40_RS01340 [WP_075150408_1] or BRX40_RS24675 [WP_075152557_1] or WP_083629179.1

12. Acyl-CoA dehydrogenase (octadecanoyl-CoA) (ACOAD8f)
   FAD + Stearoyl-CoA (n-C18:0CoA) <=> FADH2 + Trans-Octadec-2-enoyl-CoA  (cytosol)
   Genes: BRX40_RS00060 [WP_075150236_1] or BRX40_RS00595 [WP_075150311_1] or BRX40_RS10630 [WP_075151555_1] or BRX40_RS17680 [WP_075152502_1] or BRX40_RS18240 [WP_075152560_1] or BRX40_RS18475 [WP_075152594_1]

13. 3-cis-2-trans-enoyl-CoA isomerase (CTECOAI8), EC 5.3.3.8
   Octadecenoyl-CoA (n-C18:1CoA) <=> Trans-Octadec-2-enoyl-CoA  (cytosol)
   Genes: BRX40_RS00085 [WP_075150239_1] or BRX40_RS00290 [WP_075150274_1] or BRX40_RS00305 [WP_075150277_1] or BRX40_RS00580 [WP_075150308_1] or BRX40_RS01340 [WP_075150408_1] or BRX40_RS09070 [WP_075151378_1]

14. 3-hydroxyacyl-CoA dehydratase (3-hydroxyoctadecanoyl-CoA) (ECOAH8), EC 4.2.1.134
   (S)-3-Hydroxyoctadecanoyl-CoA <=> H2O + Trans-Octadec-2-enoyl-CoA  (cytosol)
   Genes: BRX40_RS00085 [WP_075150239_1] or BRX40_RS00290 [WP_075150274_1] or BRX40_RS00305 [WP_075150277_1] or BRX40_RS00580 [WP_075150308_1] or BRX40_RS01340 [WP_075150408_1] or fabZ [WP_075152067_1]

15. 3-cis-2-trans-enoyl-CoA isomerase (CTECOAI7), EC 5.3.3.8
   Hexadecenoyl-CoA (n-C16:1CoA) <=> Trans-Hexadec-2-enoyl-CoA  (cytosol)
   Genes: BRX40_RS00085 [WP_075150239_1] or BRX40_RS00290 [WP_075150274_1] or BRX40_RS00305 [WP_075150277_1] or BRX40_RS00580 [WP_075150308_1] or BRX40_RS01340 [WP_075150408_1] or BRX40_RS09070 [WP_075151378_1]

16. Acyl-CoA dehydrogenase (hexadecanoyl-CoA) (ACOAD7f), EC 1.3.99.3
   FAD + Palmitoyl-CoA (n-C16:0CoA) <=> FADH2 + Trans-Hexadec-2-enoyl-CoA  (cytosol)
   Genes: BRX40_RS00060 [WP_075150236_1] or BRX40_RS00595 [WP_075150311_1] or BRX40_RS10630 [WP_075151555_1] or BRX40_RS17680 [WP_075152502_1] or BRX40_RS18240 [WP_075152560_1] or BRX40_RS18475 [WP_075152594_1]

17. 3-hydroxyacyl-CoA dehydratase (3-hydroxyhexadecanoyl-CoA) (ECOAH7), EC 4.2.1.74
   (S)-3-Hydroxyhexadecanoyl-CoA <=> H2O + Trans-Hexadec-2-enoyl-CoA  (cytosol)
   Genes: BRX40_RS00085 [WP_075150239_1] or BRX40_RS00290 [WP_075150274_1] or BRX40_RS00305 [WP_075150277_1] or BRX40_RS00580 [WP_075150308_1] or BRX40_RS01340 [WP_075150408_1] or BRX40_RS24675 [WP_075152557_1] or WP_083629179.1

18. Acetyl-CoA C-acetyltransferase (ACACT1r), EC 2.3.1.9
   2 Acetyl-CoA <=> Acetoacetyl-CoA + CoA  (cytosol)
   Genes: BRX40_RS20075 [WP_066573805_1] or bktB [WP_075150250_1] or BRX40_RS00210 [WP_075150260_1] or BRX40_RS00260 [WP_075150269_1] or BRX40_RS09885 [WP_075151462_1] or BRX40_RS17405 [WP_083629753_1]

19. 3-hydroxyacyl-CoA dehydrogenase (acetoacetyl-CoA) (HACD1), EC 1.1.1.35
   Acetoacetyl-CoA + H+ + NADH <=> (S)-3-Hydroxybutanoyl-CoA + NAD+  (cytosol)
   Genes: BRX40_RS05130 [WP_075150881_1]

20. 3-hydroxyacyl-CoA dehydrogenase (acetoacetyl-CoA) (HACD1i), EC 1.1.1.35
   (S)-3-Hydroxybutanoyl-CoA + NAD+ => Acetoacetyl-CoA + H+ + NADH  (cytosol)
   Genes: BRX40_RS00515 [WP_066580682_1] or BRX40_RS09070 [WP_075151378_1] or BRX40_RS10645 [WP_075151558_1]

21. 3-ketoacyl-CoA thiolase (KAT1), EC 2.3.1.9
   Acetoacetyl-CoA + CoA => 2 Acetyl-CoA  (cytosol)
   Genes: BRX40_RS07695 [WP_075151199_1] or BRX40_RS17405 [WP_083629753_1]

22. Acetyl-CoA C-acyltransferase (butanoyl-CoA) (r) (ACACT2r), EC 2.3.1.9
   Acetyl-CoA + Butanoyl-CoA <=> 3-Oxohexanoyl-CoA + CoA  (cytosol)
   Genes: bktB [WP_075150250_1] or BRX40_RS00210 [WP_075150260_1] or BRX40_RS09885 [WP_075151462_1] or BRX40_RS17405 [WP_083629753_1]

23. 3-hydroxyacyl-CoA dehydrogenase (3-oxohexanoyl-CoA) (HACD2), EC 1.1.1.35
   3-Oxohexanoyl-CoA + H+ + NADH <=> (S)-3-Hydroxyhexanoyl-CoA + NAD+  (cytosol)
   Genes: BRX40_RS05130 [WP_075150881_1]

24. 3-hydroxyacyl-CoA dehydrogenase (3-oxohexanoyl-CoA) (HACD2i), EC 1.1.1.35
   (S)-3-Hydroxyhexanoyl-CoA + NAD+ => 3-Oxohexanoyl-CoA + H+ + NADH  (cytosol)
   Genes: BRX40_RS00515 [WP_066580682_1] or BRX40_RS09070 [WP_075151378_1]

25. Acetyl-CoA C-acyltransferase (hexanoyl-CoA) (r) (ACACT3r), EC 2.3.1.9
   Acetyl-CoA + Hexanoyl-CoA (n-C6:0CoA) <=> 3-Oxooctanoyl-CoA + CoA  (cytosol)
   Genes: bktB [WP_075150250_1] or BRX40_RS00210 [WP_075150260_1] or BRX40_RS17405 [WP_083629753_1]

26. 3-hydroxyacyl-CoA dehydrogenase (3-oxooctanoyl-CoA) (HACD3), EC 1.1.1.35
   3-Oxooctanoyl-CoA + H+ + NADH <=> (S)-3-Hydroxyoctanoyl-CoA + NAD+  (cytosol)
   Genes: BRX40_RS05130 [WP_075150881_1]

27. 3-hydroxyacyl-CoA dehydrogenase (3-oxooctanoyl-CoA) (HACD3i), EC 1.1.1.35
   (S)-3-Hydroxyoctanoyl-CoA + NAD+ => 3-Oxooctanoyl-CoA + H+ + NADH  (cytosol)
   Genes: BRX40_RS00515 [WP_066580682_1] or BRX40_RS09070 [WP_075151378_1]

28. Acetyl-CoA C-acyltransferase (octanoyl-CoA) (r) (ACACT4r), EC 2.3.1.9
   Acetyl-CoA + Octanoyl-CoA (n-C8:0CoA) <=> 3-Oxodecanoyl-CoA + CoA  (cytosol)
   Genes: bktB [WP_075150250_1] or BRX40_RS00210 [WP_075150260_1] or BRX40_RS17405 [WP_083629753_1]

29. 3-hydroxyacyl-CoA dehydrogenase (3-oxodecanoyl-CoA) (HACD4), EC 1.1.1.35
   3-Oxodecanoyl-CoA + H+ + NADH <=> (S)-3-Hydroxydecanoyl-CoA + NAD+  (cytosol)
   Genes: BRX40_RS05130 [WP_075150881_1]

30. 3-hydroxyacyl-CoA dehydratase (3-hydroxydecanoyl-CoA) (ECOAH4), EC 4.2.1.74
   (S)-3-Hydroxydecanoyl-CoA <=> Trans-Dec-2-enoyl-CoA + H2O  (cytosol)
   Genes: BRX40_RS00085 [WP_075150239_1] or BRX40_RS00290 [WP_075150274_1] or BRX40_RS00305 [WP_075150277_1] or BRX40_RS00580 [WP_075150308_1] or BRX40_RS01340 [WP_075150408_1] or BRX40_RS24675 [WP_075152557_1] or WP_083629179.1

31. Acyl-CoA dehydrogenase (decanoyl-CoA) (ACOAD4f), EC 1.3.99.3
   Decanoyl-CoA (n-C10:0CoA) + FAD <=> Trans-Dec-2-enoyl-CoA + FADH2  (cytosol)
   Genes: BRX40_RS00060 [WP_075150236_1] or BRX40_RS00595 [WP_075150311_1] or BRX40_RS10630 [WP_075151555_1] or BRX40_RS17680 [WP_075152502_1] or BRX40_RS18240 [WP_075152560_1] or BRX40_RS18475 [WP_075152594_1]

32. 3-hydroxyacyl-CoA dehydrogenase (3-oxodecanoyl-CoA) (HACD4i), EC 1.1.1.35
   (S)-3-Hydroxydecanoyl-CoA + NAD+ => 3-Oxodecanoyl-CoA + H+ + NADH  (cytosol)
   Genes: BRX40_RS00515 [WP_066580682_1] or BRX40_RS09070 [WP_075151378_1]

33. Acetyl-CoA C-acyltransferase (dodecanoyl-CoA) (r) (ACACT6r), EC 2.3.1.9
   Acetyl-CoA + Dodecanoyl-CoA (n-C12:0CoA) <=> 3-Oxotetradecanoyl-CoA + CoA  (cytosol)
   Genes: bktB [WP_075150250_1] or BRX40_RS17405 [WP_083629753_1]

34. 3-hydroxyacyl-CoA dehydrogenase (3-oxotetradecanoyl-CoA) (HACD6), EC 1.1.1.35
   3-Oxotetradecanoyl-CoA + H+ + NADH <=> (S)-3-Hydroxytetradecanoyl-CoA + NAD+  (cytosol)
   Genes: BRX40_RS05130 [WP_075150881_1]

35. 3-hydroxyacyl-CoA dehydrogenase (3-oxotetradecanoyl-CoA) (HACD6i), EC 1.1.1.35
   (S)-3-Hydroxytetradecanoyl-CoA + NAD+ => 3-Oxotetradecanoyl-CoA + H+ + NADH  (cytosol)
   Genes: BRX40_RS00515 [WP_066580682_1] or BRX40_RS09070 [WP_075151378_1]

36. Acetyl-CoA C-acyltransferase (tetradecanoyl-CoA) (r) (ACACT7r), EC 2.3.1.9
   Acetyl-CoA + Tetradecanoyl-CoA (n-C14:0CoA) <=> 3-Oxohexadecanoyl-CoA + CoA  (cytosol)
   Genes: bktB [WP_075150250_1] or BRX40_RS00210 [WP_075150260_1] or BRX40_RS17405 [WP_083629753_1]

37. 3-hydroxyacyl-CoA dehydrogenase (3-oxohexadecanoyl-CoA) (HACD7), EC 1.1.1.35
   3-Oxohexadecanoyl-CoA + H+ + NADH <=> (S)-3-Hydroxyhexadecanoyl-CoA + NAD+  (cytosol)
   Genes: BRX40_RS05130 [WP_075150881_1]

38. 3-hydroxyacyl-CoA dehydrogenase (3-oxohexadecanoyl-CoA) (HACD7i), EC 1.1.1.35
   (S)-3-Hydroxyhexadecanoyl-CoA + NAD+ => 3-Oxohexadecanoyl-CoA + H+ + NADH  (cytosol)
   Genes: BRX40_RS00515 [WP_066580682_1] or BRX40_RS09070 [WP_075151378_1]

39. Acetyl-CoA acyltransferase (hexadecanoyl-CoA), (r) (ACACT8r)
   3-Oxooctadecanoyl-CoA + CoA <=> Acetyl-CoA + Palmitoyl-CoA (n-C16:0CoA)  (cytosol)
   Genes: bktB [WP_075150250_1] or BRX40_RS17405 [WP_083629753_1]

40. Acetyl-CoA carboxylase (ACCOAC), EC 6.4.1.2
   Acetyl-CoA + ATP + Bicarbonate => ADP + H+ + Malonyl-CoA + Phosphate  (cytosol)
   Genes: accD [WP_066575350_1] and accC [WP_066575459_1] and accB [WP_075152135_1] and BRX40_RS18660 [WP_075152616_1]

41. Malonyl-CoA-ACP transacylase (MCOATA), EC 2.3.1.86
   Acyl carrier protein + Malonyl-CoA <=> CoA + Malonyl-[acyl-carrier protein]  (cytosol)
   Genes: fabD [WP_075151898_1]

42. Beta-ketoacyl-ACP synthase (KAS14), EC 2.3.1.86
   Acetyl-ACP + H+ + Malonyl-[acyl-carrier protein] => Acyl carrier protein + Acetoacetyl-ACP + CO2  (cytosol)
   Genes: WP_066572936.1 or fabF [WP_066575636_1]

43. Acetyl-CoA ACP transacylase (ACOATA), EC 2.3.1.86
   Acyl carrier protein + Acetyl-CoA <=> Acetyl-ACP + CoA  (cytosol)
   Genes: WP_066572936.1 or fabF [WP_066575636_1] or (WP_066572936.1 and BRX40_RS13080 [WP_066575645_1])

44. Beta-ketoacyl-ACP synthase (2) (KAS15), EC 2.3.1.180
   Acetyl-CoA + H+ + Malonyl-[acyl-carrier protein] => Acetoacetyl-ACP + CO2 + CoA  (cytosol)
   Genes: WP_066572936.1 or fabF [WP_066575636_1]

45. 3-hydroxy-myristoyl-ACP synthesis (KAS16)
   Dodecanoyl-ACP (n-C12:0ACP) + 2 H+ + Malonyl-[acyl-carrier protein] + NADPH => (R)-3-Hydroxytetradecanoyl-[acyl-carrier protein] + Acyl carrier protein + CO2 + NADP+  (cytosol)
   Genes: fabF [WP_066575636_1] and fabG [WP_075151899_1]

46. Malonyl-ACP decarboxylase (MACPD), EC 4.1.1.87
   H+ + Malonyl-[acyl-carrier protein] => Acetyl-ACP + CO2  (cytosol)
   Genes: WP_066572936.1 or fabF [WP_066575636_1]

47. Acetyl-CoA C-acyltransferase (decanoyl-CoA) (r) (ACACT5r), EC 2.3.1.9
   3-Oxododecanoyl-CoA + CoA => Acetyl-CoA + Decanoyl-CoA (n-C10:0CoA)  (cytosol)
   Genes: bktB [WP_075150250_1] or BRX40_RS17405 [WP_083629753_1]

48. 3-hydroxyacyl-CoA dehydrogenase (3-oxododecanoyl-CoA) (HACD5), EC 1.1.1.35
   3-Oxododecanoyl-CoA + H+ + NADH <=> (S)-3-Hydroxydodecanoyl-CoA + NAD+  (cytosol)
   Genes: BRX40_RS05130 [WP_075150881_1]

49. 3-hydroxyacyl-CoA dehydrogenase (3-oxododecanoyl-CoA) (HACD5i), EC 1.1.1.35
   (S)-3-Hydroxydodecanoyl-CoA + NAD+ => 3-Oxododecanoyl-CoA + H+ + NADH  (cytosol)
   Genes: BRX40_RS00515 [WP_066580682_1] or BRX40_RS09070 [WP_075151378_1]

50. 3-hydroxyacyl-CoA dehydrogenase (3-oxooctadecanoyl-CoA), peroxisomal (HACD8), EC 1.1.1.35
   3-Oxooctadecanoyl-CoA + H+ + NADH <=> (S)-3-Hydroxyoctadecanoyl-CoA + NAD+  (cytosol)
   Genes: BRX40_RS05130 [WP_075150881_1]

51. 3-hydroxyacyl-CoA dehydrogenase (3-oxooctadecanoyl-CoA) (HACD8i), EC 1.1.1.35
   (S)-3-Hydroxyoctadecanoyl-CoA + NAD+ => 3-Oxooctadecanoyl-CoA + H+ + NADH  (cytosol)
   Genes: BRX40_RS09070 [WP_075151378_1]

Genes: BRX40_RS20075, bktB, BRX40_RS00210, BRX40_RS00260, BRX40_RS09885, BRX40_RS17405, accD, accC, accB, BRX40_RS18660, BRX40_RS00060, BRX40_RS00595, BRX40_RS10630, BRX40_RS17680, BRX40_RS18240, BRX40_RS18475, WP_066572936.1, fabF, BRX40_RS13080, BRX40_RS00085, BRX40_RS00290, BRX40_RS00305, BRX40_RS00580, BRX40_RS01340, BRX40_RS09070, BRX40_RS10645, BRX40_RS15290, BRX40_RS24675, WP_083629179.1, fabZ, BRX40_RS05130, BRX40_RS00515, fabG, BRX40_RS07695, fabD